Organism: Pacificimonas flava. Proteins placed by automatic annotation (unreviewed entries).

Sub-pathway: sirohydrochlorin from precorrin-2
Step 1 of 1: precorrin-2 dehydrogenase (EC 1.3.1.76). Genes: C725_2899 (M2U169), B5C34_01355 (A0A219B328)
  precorrin-2 + NAD(+) = sirohydrochlorin + NADH + 2 H(+) [RHEA:15613]

Not placed at a step:
Other members. Genes: C725_2523 (M2S9G6), B5C34_08505 (A0A219B8I6)

Pathway: siroheme biosynthesis (porphyrin-containing compound metabolism) in Pacificimonas flava.
